L-serine biosynthesis in Streptosporangium becharense

Class: Amino-acid biosynthesis. Proteins placed by automatic annotation (unreviewed entries).

Sub-pathway: L-serine from 3-phospho-D-glycerate
Step 1 of 3: phosphoglycerate dehydrogenase (EC 1.1.1.95); 2-oxoglutarate reductase (EC 1.1.1.399). Genes: F4562_004523 (A0A7W9IIZ7)
  (2R)-3-phosphoglycerate + NAD(+) = 3-phosphooxypyruvate + NADH + H(+) [RHEA:12641]
  (R)-2-hydroxyglutarate + NAD(+) = 2-oxoglutarate + NADH + H(+) [RHEA:49612]
Step 2 of 3: phosphoserine transaminase (EC 2.6.1.52). Genes: serC (F4562_002728, A0A7W9IG20)
  O-phospho-L-serine + 2-oxoglutarate = 3-phosphooxypyruvate + L-glutamate [RHEA:14329]
  4-(phosphooxy)-L-threonine + 2-oxoglutarate = (R)-3-hydroxy-2-oxo-4-phosphooxybutanoate + L-glutamate [RHEA:16573]
Step 3 of 3: phosphoserine phosphatase (EC 3.1.3.3). Genes: F4562_003067 (A0A7W9IFZ1)
  O-phospho-D-serine + H2O = D-serine + phosphate [RHEA:24873]
  O-phospho-L-serine + H2O = L-serine + phosphate [RHEA:21208]
